# C5-Branched dibasic acid metabolism - Methanogenium sp. S4BF
KEGG pathway mesb00660
Organism: Methanogenium sp. S4BF (Prokaryotes > Archaea > Methanobacteriota > Methanogenium)
Genes are placed on KEGG's reference pathway by orthology. The organism may not use every step.
Class: Metabolism > Carbohydrate metabolism

Isoleucine biosynthesis, pyruvate => 2-oxobutanoate (module M00535, complete in this genome)
(1) Pyruvate => (R)-2-Methylmalate. Acetyl-CoA + Pyruvate + H2O <=> (R)-2-Methylmalate + CoA (R07399, EC 2.3.3.21). Catalysed by (R)-citramalate synthase: L1S32_03200.
(2) (R)-2-Methylmalate <=> 2-Methylmaleate. (R)-2-Methylmalate <=> 2-Methylmaleate + H2O (R03896, EC 4.2.1.35). Catalysed by 3-isopropylmalate/(R)-2-methylmalate dehydratase large subunit: L1S32_07385; 3-isopropylmalate/(R)-2-methylmalate dehydratase small subunit: L1S32_07390.
(3) 2-Methylmaleate <=> D-erythro-3-Methylmalate. 2-Methylmaleate + H2O <=> D-erythro-3-Methylmalate (R03898, EC 4.2.1.35). Catalysed by 3-isopropylmalate/(R)-2-methylmalate dehydratase large subunit: L1S32_07385; 3-isopropylmalate/(R)-2-methylmalate dehydratase small subunit: L1S32_07390.
(4) D-erythro-3-Methylmalate <=> 2-Oxobutanoate. 2-Oxobutanoate + CO2 + NADH + H+ <=> D-erythro-3-Methylmalate + NAD+ (R00994, EC 1.1.1.85). Catalysed by 3-isopropylmalate dehydrogenase: L1S32_07395.

Further reactions
* Pyruvate => (S)-2-Acetolactate. (S)-2-Acetolactate + CO2 <=> 2 Pyruvate (R00226, EC 2.2.1.6). Catalysed by acetolactate synthase I/II/III large subunit: L1S32_01585, ilvB (L1S32_03205); acetolactate synthase I/III small subunit: ilvN (L1S32_03210).
* (S)-2-Acetolactate => (R)-Acetoin. (S)-2-Acetolactate <=> (R)-Acetoin + CO2 (R02948, EC 4.1.1.5). Catalysed by acetolactate decarboxylase: budA (L1S32_05695).
* Itaconate <=> Itaconyl-CoA. ATP + Itaconate + CoA <=> ADP + Orthophosphate + Itaconyl-CoA (R02404, EC 6.2.1.5). Catalysed by succinyl-CoA synthetase alpha subunit: sucD (L1S32_06505); succinyl-CoA synthetase beta subunit: L1S32_06500.

Modules complete in this genome
* Isoleucine biosynthesis, pyruvate => 2-oxobutanoate (M00535)
